C5-Branched dibasic acid metabolism - Lactuca sativa (garden lettuce)
KEGG pathway lsv00660
Organism: Lactuca sativa (garden lettuce) (Eukaryotes > Plants > Eudicots > Daisy family)
Projected from a reference pathway through KEGG orthologs, so not all of it need apply to this organism.
Class: Metabolism > Carbohydrate metabolism

Isoleucine biosynthesis, pyruvate => 2-oxobutanoate (module M00535, partly present)
(1) Pyruvate => (R)-2-Methylmalate. Reaction R07399. No gene is listed for this step.
(2) (R)-2-Methylmalate <=> 2-Methylmaleate. (R)-2-Methylmalate <=> 2-Methylmaleate + H2O (R03896, EC 4.2.1.35). Catalysed by 3-isopropylmalate/(R)-2-methylmalate dehydratase large subunit: 111881727, 111885917; 3-isopropylmalate/(R)-2-methylmalate dehydratase small subunit: 111891613.
(3) 2-Methylmaleate <=> D-erythro-3-Methylmalate. 2-Methylmaleate + H2O <=> D-erythro-3-Methylmalate (R03898, EC 4.2.1.35). Catalysed by 3-isopropylmalate/(R)-2-methylmalate dehydratase large subunit: 111881727, 111885917; 3-isopropylmalate/(R)-2-methylmalate dehydratase small subunit: 111891613.
(4) D-erythro-3-Methylmalate <=> 2-Oxobutanoate. 2-Oxobutanoate + CO2 + NADH + H+ <=> D-erythro-3-Methylmalate + NAD+ (R00994, EC 1.1.1.85). Catalysed by 3-isopropylmalate dehydrogenase: 111878209.

Further reactions
Pyruvate => (S)-2-Acetolactate. (S)-2-Acetolactate + CO2 <=> 2 Pyruvate (R00226, EC 2.2.1.6). Catalysed by acetolactate synthase I/II/III large subunit: 111895379; acetolactate synthase I/III small subunit: LOC111916356 (111916356), LOC111911117 (111911117).
